A KEGG organism pathway
Organism: Gryllotalpicola protaetiae (Prokaryotes > Bacteria > Actinomycetota > Gryllotalpicola)
Derived from the reference map by orthology, which does not show that the pathway is active here.
Only part of this genome's gene assignments is listed here.

[Genes]
* secA (D7I44_12740): preprotein translocase subunit SecA [K03070; EC 7.4.2.8]
* secA2 (D7I44_17725): preprotein translocase subunit SecA [K03070; EC 7.4.2.8]
* secD (D7I44_16475): preprotein translocase subunit SecD [K03072]
* secE (D7I44_11000): preprotein translocase subunit SecE [K03073]
* secF (D7I44_16470): preprotein translocase subunit SecF [K03074]
* secG (D7I44_15950): preprotein translocase subunit SecG [K03075]
* ftsY (D7I44_00440): fused signal recognition particle receptor [K03110]
* tatA (D7I44_15685): sec-independent protein translocase protein TatA [K03116]
* tatC (D7I44_15680): sec-independent protein translocase protein TatC [K03118]
* yajC (D7I44_16480): preprotein translocase subunit YajC [K03210]
* yidC (D7I44_00140): YidC/Oxa1 family membrane protein insertase [K03217]
* yidC (D7I44_08350): YidC/Oxa1 family membrane protein insertase [K03217]

Name of this pathway: Bacterial secretion system - Gryllotalpicola protaetiae
KEGG pathway gry03070
Class: Environmental Information Processing > Membrane transport
